MapMan bin: Lipid metabolism > lipid trafficking > endoplasmic reticulum-plastid lipid transfer > lipid trafficking cofactor (TGD5)
Species: Oryza sativa ssp. japonica
Database: MapMan bin assignment (PLAZA 5.0)
Identifier: 5.8.2.4
Parent bin: Lipid metabolism > lipid trafficking > endoplasmic reticulum-plastid lipid transfer

Genes assigned to this bin (1):
- LOC4352304 (protein TRIGALACTOSYLDIACYLGLYCEROL 5, chloroplastic)
